Organism: Salinibacillus kushneri. Proteins placed by automatic annotation (unreviewed entries).

Sub-pathway: L-ornithine and urea from L-arginine
Step 1 of 1: arginase (EC 3.5.3.1). Genes: SAMN05421676_112108 (A0A1I0IKQ1)
  L-arginine + H2O = urea + L-ornithine [RHEA:20569]

Pathway: urea cycle (nitrogen metabolism) in Salinibacillus kushneri.
